Tetrahydrofolate biosynthesis in Parachlamydia acanthamoebae UV-7

Class: Cofactor biosynthesis. Proteins placed by automatic annotation (unreviewed entries).

Sub-pathway: 7,8-dihydrofolate from 2-amino-4-hydroxy-6-hydroxymethyl-7,8-dihydropteridine diphosphate and 4-aminobenzoate
Step 1 of 2: dihydropteroate synthase (EC 2.5.1.15). Genes: folP-B (PUV_10290, F8KYM4)
  (7,8-dihydropterin-6-yl)methyl diphosphate + 4-aminobenzoate = 7,8-dihydropteroate + diphosphate [RHEA:19949]

Not placed at a step:
Other members. Genes: folK (PUV_10710, F8KYR6)
